A KEGG organism pathway
Organism: Vigna angularis (adzuki bean) (Eukaryotes > Plants > Eudicots > Pea family)
The steps and any description are KEGG's general ones. This genome's genes are matched to them by orthology.

[Genes]
* 108347773: uncharacterized protein LOC108347773 [K07456]
* 108330358: single-stranded DNA-binding protein, mitochondrial [K03111]
* 108346141: DNA mismatch repair protein PMS1 isoform X1 [K10858]
* 108333915: DNA mismatch repair protein MLH1 isoform X2 [K08734]
* 108329230: DNA mismatch repair protein MSH6 [K08737]
* 108343740: DNA mismatch repair protein MSH7 [K08737]
* 108323623: DNA mismatch repair protein MSH2 isoform X1 [K08735]
* 108326678: DNA mismatch repair protein MSH3 isoform X1 [K08736]
* 108335771: DNA mismatch repair protein MLH3 isoform X1 [K08739]
* 108340513: replication factor C subunit 1 isoform X1 [K10754]
* 108330850: replication factor C subunit 2 [K10755]
* 108333860: replication factor C subunit 2 [K10755]
* 108330811: replication factor C subunit 3 [K10756]
* 108331274: replication factor C subunit 3 [K10756]
* 108334805: uncharacterized protein LOC108334805 [K10756]
* 108335769: replication factor C subunit 3 [K10756]
* 108343886: replication factor C subunit 3 [K10756]
* 108337715: proliferating cell nuclear antigen [K04802]
* 108341971: proliferating cell nuclear antigen [K04802]
* 108324457: exonuclease 1 [K10746; EC 3.1.-.-]
* 108344945: exonuclease 1 isoform X1 [K10746; EC 3.1.-.-]
* 108332138: replication protein A 70 kDa DNA-binding subunit A isoform X1 [K07466]
* 108332166: replication protein A 70 kDa DNA-binding subunit B [K07466]
* 108334613: replication protein A 70 kDa DNA-binding subunit A isoform X1 [K07466]
* 108322142: replication protein A 32 kDa subunit A [K10739]
* 108337352: replication protein A 32 kDa subunit A [K10739]
* 108325513: replication protein A 14 kDa subunit A [K10740]
* 108329116: replication protein A 14 kDa subunit B isoform X1 [K10740]
* 108332177: DNA polymerase delta catalytic subunit [K02327; EC 2.7.7.7]
* 108323467: DNA polymerase delta small subunit [K02328]
* 108321023: uncharacterized protein LOC108321023 isoform X1 [K03505]
* 108340660: DNA ligase 1 [K10747; EC 6.5.1.1, 6.5.1.6, 6.5.1.7]

Name of this pathway: Mismatch repair - Vigna angularis (adzuki bean)
KEGG pathway var03430
Class: Genetic Information Processing > Replication and repair
